# immunodeficiency 132B

Organism: Mus musculus
Source: Rat Genome Database disease ontology annotations
Evidence codes: ISO sequence orthology

A primary immunodeficiency disease that is characterized by recurrent upper and lower respiratory infections caused by various pathogens beginning in childhood, B-cell lymphoid hyperplasia, and dysregulation of T-cell subsets and function and that has material basis in heterozygous loss-of-function mutation in the TRAF3 gene on chromosome 14q32.

Genes annotated directly (1):
- Traf3 (TNF receptor-associated factor 3): ISO from OMIM; ISO from ClinVar PMID:28492532

Identifier: DOID:0061097
Synonyms: IMD132B
Parent terms: is a autosomal dominant disease; is a primary immunodeficiency disease
